Cellular respiration > oxidative phosphorylation > NADH dehydrogenase complex > non-core modules > beta subcomplex > component NDUFB10
Lupinus albus, MapMan bin assignment (PLAZA 5.0)

Identifier: 2.4.1.4.2.8
Parent bin: Cellular respiration > oxidative phosphorylation > NADH dehydrogenase complex > non-core modules > beta subcomplex

Genes assigned to this bin (2):
- Lalb_Chr24g0397761
- Lalb_Chr22g0353061
